Organism: Rhizobium favelukesii. Proteins placed by automatic annotation (unreviewed entries).

Sub-pathway: alpha-ribazole from 5,6-dimethylbenzimidazole
Step 1 of 2: nicotinate-nucleotide--dimethylbenzimidazole phosphoribosyltransferase (EC 2.4.2.21). Genes: cobT1 (LPU83_2193, W6RC23)
  5,6-dimethylbenzimidazole + nicotinate beta-D-ribonucleotide = alpha-ribazole 5'-phosphate + nicotinate + H(+) [RHEA:11196]

Pathway: alpha-ribazole biosynthesis (nucleoside biosynthesis) in Rhizobium favelukesii.
